Taste transduction - Mirounga leonina (Southern elephant seal)
KEGG pathway mlx04742
Organism: Mirounga leonina (Southern elephant seal) (Eukaryotes > Animals > Mammals > Carnivora)
The steps and any description are KEGG's general ones. This genome's genes are matched to them by orthology.
Class: Organismal Systems > Sensory system

Five basic tastes are recognized by humans and most other animals - bitter, sweet, sour, salty and umami. In vertebrates, taste stimuli are detected by taste receptor cells (TRCs). At least three distinct cell types are found in mammalian taste buds : type I cells, type II cells, and type III cells. Type I cells express epithelial sodium channel (ENaC) and are considered to be the major mediator of perception of low salt. In type II cells, transduction of bitter, sweet and umami is mediated by a canonical PLC-beta/IP3-signaling cascade, which culminates in the opening of the TRPM5 ion channel. This produces a depolarization that may allow CALMH1 channels to open and release ATP, which serves as a neurotransmitter to activate closely associated nerve afferents expressing P2X2, P2X3 receptors and adjacent type III cells expressing P2Y4 receptors. Type II taste cells also secrete acetylcholine (ACh) that appears to stimulate muscarinic receptors, specifically M3, on the same or neighboring Type II cells. This muscarinic feedback augments taste-evoked release of ATP. In type III cells, sour taste is initiated when protons enter through apically located proton-selective ion channels: polycystic kidney disease 2-like 1 protein (PKD2L1) and polycystic kidney disease 1-like 3 protein (PKD1L3) channels. Weak acids may also activate sour cells by penetrating the cell membrane and leading to closure of resting K+ channels and membrane depolarization. Further, voltage-gated Ca2+ channels are activated and release vesicular serotonin (5-HT), norepinephrine (NE) and gamma-aminobutyric acid (GABA). 5-HT and GABA provide negative paracrine feedback onto receptor cells by activating 5-HT1A and GABAA, GABAB receptors, respectively. 5-HT also functions as a transmitter between presynaptic cells and the sensory afferent.

Interactions and regulation (reference wiring, genes placed by orthology):
  Key: -> activation, -| inhibition, => induced expression, =| repressed expression, --- binding, -+- dissociation, ..> indirect effect, -/- lost interaction, ... state change.
  Saccharin sodium anhydrous/Acesulfame potassium (NF)/Cyclamate -> the complex of TAS1R3 + TAS1R2
  the complex of TAS1R3 + TAS1R2 -> GNAT3/GNB3/GNG13
  GNAT3/GNB3/GNG13 -> PLCB3 group (PLCB3, PLCB2, PLCB4, PLCB1); PDE1B/PDE1A/PDE1C
  PLCB3 group -> D-myo-Inositol 1,4,5-trisphosphate
  D-myo-Inositol 1,4,5-trisphosphate -> ITPR3
  Sucrose/D-Fructose/D-Glucose -> the complex of TAS1R3 + TAS1R2
  D-Phenylalanine/D-Alanine/D-Serine -> the complex of TAS1R3 + TAS1R2
  ADCY4/ADCY6/ADCY8 -> 3',5'-Cyclic AMP
  3',5'-Cyclic AMP -> PRKACA/PRKACB
  TAS1R2 --- TAS1R3
  Calcium cation -> TRPM5
  SCN2A/SCN3A/SCN9A -> CALHM1
  GMP -> GRM1/GRM4; the complex of TAS1R1 + TAS1R3
  the complex of TAS1R1 + TAS1R3 -> GNAT3/GNB3/GNG13
  IMP -> GRM1/GRM4; the complex of TAS1R1 + TAS1R3
  L-Glutamate -> GRM1/GRM4; the complex of TAS1R1 + TAS1R3
  TAS1R1 --- TAS1R3
  Acetylcholine -> CHRM3
  CHRM3 -> CALHM1 (indirect effect)
  ATP -> P2RX2; P2RX3; P2RY1; P2RY4
  Hydrochloric acid -> the complex of PKD2L1 + PKD1L3
  Citrate -> the complex of PKD2L1 + PKD1L3
  (S)-Malate -> the complex of PKD2L1 + PKD1L3
  PKD1L3 --- PKD2L1
  4-Aminobutanoate -> GABBR2/GABBR1; GABRA3 group (GABRA3, GABRA5, GABRA6, GABRA1, GABRA4, GABRA2)
  Serotonin -> HTR1B group (HTR1B, HTR1E, HTR1A, HTR1F, HTR1D)
  Serotonin -> HTR3A group (HTR3A, HTR3B, 118000739 [HTR3], 118006882 [HTR3], 118006883 [HTR3]) (binding/association)

Genes:
  SCNN1A (118025745): amiloride-sensitive sodium channel subunit alpha [K04824]
  SCNN1B (117999134): amiloride-sensitive sodium channel subunit beta [K04825]
  SCNN1G (117999135): amiloride-sensitive sodium channel subunit gamma [K04827]
  ENTPD2 (118017494): ectonucleoside triphosphate diphosphohydrolase 2 isoform X1 [K01509; EC 3.6.1.-]
  TAS1R2 (118019639): LOW QUALITY PROTEIN: taste receptor type 1 member 2 [K04625]
  TAS1R3 (118020125): LOW QUALITY PROTEIN: taste receptor type 1 member 3 [K04626]
  GNAT3 (118020681): LOW QUALITY PROTEIN: guanine nucleotide-binding protein G(t) subunit alpha-3 [K19729]
  GNB3 (118025725): guanine nucleotide-binding protein G(I)/G(S)/G(T) subunit beta-3 isoform X1 [K07825]
  GNG13 (118021679): guanine nucleotide-binding protein G(I)/G(S)/G(O) subunit gamma-13 [K04547]
  ADCY4 (118003693): adenylate cyclase type 4 isoform X1 [K08044; EC 4.6.1.1]
  ADCY6 (118008901): adenylate cyclase type 6 isoform X1 [K08046; EC 4.6.1.1]
  ADCY8 (118015219): adenylate cyclase type 8 [K08048; EC 4.6.1.1]
  PRKACA (118005070): cAMP-dependent protein kinase catalytic subunit alpha [K04345; EC 2.7.11.11]
  PRKACB (118019227): cAMP-dependent protein kinase catalytic subunit beta isoform X1 [K04345; EC 2.7.11.11]
  PLCB3 (118015997): 1-phosphatidylinositol 4,5-bisphosphate phosphodiesterase beta-3 [K05858; EC 3.1.4.11]
  PLCB2 (118003092): 1-phosphatidylinositol 4,5-bisphosphate phosphodiesterase beta-2 isoform X1 [K05858; EC 3.1.4.11]
  PLCB4 (118011244): 1-phosphatidylinositol 4,5-bisphosphate phosphodiesterase beta-4 isoform X1 [K05858; EC 3.1.4.11]
  PLCB1 (118011247): 1-phosphatidylinositol 4,5-bisphosphate phosphodiesterase beta-1 isoform X1 [K05858; EC 3.1.4.11]
  ITPR3 (118001326): inositol 1,4,5-trisphosphate receptor type 3 isoform X1 [K04960]
  TRPM5 (118016333): transient receptor potential cation channel subfamily M member 5 [K04980]
  SCN2A (118012377): sodium channel protein type 2 subunit alpha [K04834]
  SCN3A (118012378): sodium channel protein type 3 subunit alpha [K04836]
  SCN9A (118012371): sodium channel protein type 9 subunit alpha [K04841]
  CALHM1 (118020853): calcium homeostasis modulator protein 1 [K19738]
  P2RX2 (118018306): P2X purinoceptor 2 [K05216]
  P2RX3 (118015857): P2X purinoceptor 3 isoform X1 [K05217]
  P2RY1 (118005437): P2Y purinoceptor 1 [K04270]
  P2RY4 (118025924): P2Y purinoceptor 4 [K04271]
  CHRM3 (118012948): muscarinic acetylcholine receptor M3 [K04131]
  TAS1R1 (118020061): LOW QUALITY PROTEIN: taste receptor type 1 member 1 [K04624]
  GRM1 (118001000): metabotropic glutamate receptor 1 isoform X1 [K04603]
  GRM4 (118000715): metabotropic glutamate receptor 4 isoform X1 [K04607]
  TAS2R9 (118025429): taste receptor type 2 member 9 [K08474]
  TAS2R8 (118025430): taste receptor type 2 member 8 [K08474]
  118025479: taste receptor type 2 member 66-like isoform X1 [K08474]
  118025480: taste receptor type 2 member 7-like [K08474]
  118025481: LOW QUALITY PROTEIN: taste receptor type 2 member 7-like [K08474]
  TAS2R42 (118025663): taste receptor type 2 member 42 [K08474]
  TAS2R1 (118006168): LOW QUALITY PROTEIN: taste receptor type 2 member 1 [K08474]
  TAS2R38 (118020575): LOW QUALITY PROTEIN: taste receptor type 2 member 38 [K08474]
  118020581: LOW QUALITY PROTEIN: taste receptor type 2 member 39-like [K08474]
  TAS2R3 (118021173): taste receptor type 2 member 3 [K08474]
  TAS2R4 (118021176): LOW QUALITY PROTEIN: taste receptor type 2 member 4 [K08474]
  TAS2R40 (118021192): LOW QUALITY PROTEIN: taste receptor type 2 member 40 [K08474]
  TAS2R41 (118021204): LOW QUALITY PROTEIN: taste receptor type 2 member 41 [K08474]
  TAS2R60 (118021206): LOW QUALITY PROTEIN: taste receptor type 2 member 60 [K08474]
  118021338: taste receptor type 2 member 9-like [K08474]
  PDE1B (118008752): calcium/calmodulin-dependent 3',5'-cyclic nucleotide phosphodiesterase 1B isoform X1 [K13755; EC 3.1.4.17]
  PDE1A (118012254): calcium/calmodulin-dependent 3',5'-cyclic nucleotide phosphodiesterase 1A [K13755; EC 3.1.4.17]
  PDE1C (118020939): calcium/calmodulin-dependent 3',5'-cyclic nucleotide phosphodiesterase 1C isoform X1 [K13755; EC 3.1.4.17]
  PKD2L1 (118024969): polycystic kidney disease 2-like 1 protein isoform X1 [K04990]
  PKD1L3 (118023417): LOW QUALITY PROTEIN: polycystic kidney disease protein 1-like 3 [K04989]
  KCNK5 (118001210): potassium channel subfamily K member 5 [K04916]
  HCN4 (118003022): potassium/sodium hyperpolarization-activated cyclic nucleotide-gated channel 4 [K04957]
  CACNA1A (118005966): voltage-dependent P/Q-type calcium channel subunit alpha-1A isoform X1 [K04344]
  CACNA1C (118025809): voltage-dependent L-type calcium channel subunit alpha-1C isoform X1 [K04850]
  GABRA3 (118015097): gamma-aminobutyric acid receptor subunit alpha-3 [K05175]
  GABRA5 (118022953): gamma-aminobutyric acid receptor subunit alpha-5 isoform X1 [K05175]
  GABRA6 (118015663): gamma-aminobutyric acid receptor subunit alpha-6 [K05175]
  GABRA1 (118016319): gamma-aminobutyric acid receptor subunit alpha-1 [K05175]
  GABRA4 (118010247): gamma-aminobutyric acid receptor subunit alpha-4 isoform X1 [K05175]
  GABRA2 (118010249): gamma-aminobutyric acid receptor subunit alpha-2 [K05175]
  GABBR2 (118017906): gamma-aminobutyric acid type B receptor subunit 2 [K04615]
  GABBR1 (117999714): gamma-aminobutyric acid type B receptor subunit 1 isoform X1 [K04615]
  HTR1B (118000717): 5-hydroxytryptamine receptor 1B [K04153]
  HTR1E (118001269): 5-hydroxytryptamine receptor 1E [K04153]
  HTR1A (118016831): 5-hydroxytryptamine receptor 1A [K04153]
  HTR1F (118017343): 5-hydroxytryptamine receptor 1F [K04153]
  HTR1D (118020304): 5-hydroxytryptamine receptor 1D [K04153]
  118000739: LOW QUALITY PROTEIN: 5-hydroxytryptamine receptor 3C-like [K04819]
  HTR3A (118013066): 5-hydroxytryptamine receptor 3A [K04819]
  HTR3B (118013248): 5-hydroxytryptamine receptor 3B isoform X1 [K04819]
  118006882: LOW QUALITY PROTEIN: 5-hydroxytryptamine receptor 3C-like [K04819]
  118006883: LOW QUALITY PROTEIN: 5-hydroxytryptamine receptor 3E-like [K04819]
  ASIC2 (118025123): acid-sensing ion channel 2 [K04828]

Compounds on the reference map, across all species:
ATP; ADP; AMP; L-Glutamate; D-Glucose; Calcium cation; H+; Sucrose; D-Fructose; IMP; D-Alanine; GMP; (S)-Malate; Citrate; Maltose; Potassium cation; 4-Aminobutanoate; L-Noradrenaline; 3',5'-Cyclic AMP; D-Serine; Serotonin; D-myo-Inositol 1,4,5-trisphosphate; Hydrochloric acid; Sodium cation; Salicin; Acetylcholine; D-Phenylalanine; Quinine; Aspartame; Saccharin; Saccharin sodium anhydrous; Cyclamate

Related pathways:
  Calcium signaling pathway
